Carbohydrate-active enzymes of one genome, by CAZy family (locus or protein name [GenBank protein]).
Glycoside Hydrolases (GH) in 20 proteins; GlycosylTransferases (GT) in 23 proteins; Carbohydrate Esterases (CE) in 3 proteins; Auxiliary Activitys (AA) in 1 proteins; Carbohydrate-Binding Modules (CBM) in 6 proteins

GH3 (2): V4Q88_08915 [XBZ21265.1]; V4Q88_01885 [XBZ22857.1]
GH5 (1): V4Q88_10655 [XBZ21590.1]
GH13 (3): V4Q88_05955 [XBZ23611.1]; V4Q88_02665 [XBZ23004.1]; V4Q88_02655 [XBZ23002.1]
GH15 (1): V4Q88_05205 (LegY) [XBZ23480.1]
GH18 (2): V4Q88_02270 [XBZ22929.1]; V4Q88_04115 [XBZ23274.1]
GH23 (1): V4Q88_12795 [XBZ21992.1]
GH23+CBM50+CBM50 (1): V4Q88_02240 [XBZ22924.1]
GH23+CBM50+CBM50+CBM50 (1): V4Q88_01555 [XBZ22794.1]
GH37 (1): V4Q88_14475 [XBZ22309.1]
GH73 (1): V4Q88_01685 [XBZ22817.1]
GH102 (2): V4Q88_11015 [XBZ21657.1]; V4Q88_05865 [XBZ23595.1]
GH103 (2): V4Q88_14520 (MltB) [XBZ24040.1]; V4Q88_07955 [XBZ21082.1]
GHnc (2): V4Q88_01010 [XBZ22689.1]; V4Q88_00505 [XBZ22591.1]
GT2 (6): V4Q88_08590 [XBZ21203.1]; V4Q88_13240 [XBZ22076.1]; V4Q88_01030 [XBZ22693.1]; V4Q88_13245 [XBZ22077.1]; V4Q88_13255 (fragment) [XBZ24033.1]; V4Q88_06210 [XBZ23661.1]
GT4 (4): V4Q88_07835 [XBZ21059.1]; V4Q88_08105 [XBZ21110.1]; V4Q88_08115 [XBZ21112.1]; V4Q88_02460 [XBZ22966.1]
GT9 (1): V4Q88_07495 [XBZ23902.1]
GT19 (2): V4Q88_08085 (LpxB) [XBZ23996.1]; V4Q88_01210 (LpxB) [XBZ22728.1]
GT28 (1): V4Q88_15095 [XBZ22418.1]
GT30 (1): V4Q88_13030 (WaaA) [XBZ22037.1]
GT32 (1): V4Q88_10945 (SetA) [XBZ24016.1]
GT51 (2): V4Q88_09115 [XBZ21305.1]; V4Q88_02625 (PbpC) [XBZ22997.1]
GT88 (2): V4Q88_01225 [XBZ22731.1]; V4Q88_00615 (Lgt3) [XBZ22613.1]
GT119 (2): V4Q88_07090 (FtsW) [XBZ23824.1]; V4Q88_01195 (RodA) [XBZ22725.1]
GT121 (1): V4Q88_08595 [XBZ21204.1]
CE4 (1): V4Q88_02485 [XBZ22971.1]
CE11 (1): V4Q88_07055 (LpxC) [XBZ23817.1]
CEnc (1): V4Q88_13045 [XBZ22040.1]
AA10+CBM73 (1): V4Q88_09580 [XBZ21390.1]
CBM50 (3): V4Q88_06990 [XBZ23804.1]; V4Q88_07515 [XBZ23906.1]; V4Q88_01610 [XBZ22804.1]

Together, these records describe Legionella pneumophila LEG1115.